# Riboflavin metabolism - Acinetobacter larvae
KEGG pathway ala00740
Organism: Acinetobacter larvae (Prokaryotes > Bacteria > other Gammaproteobacteria > Acinetobacter)
Projected from a reference pathway through KEGG orthologs, so not all of it need apply to this organism.
Class: Metabolism > Metabolism of cofactors and vitamins

Riboflavin biosynthesis, plants and bacteria, GTP => riboflavin/FMN/FAD (module M00125, partly present)
1. GTP => 2,5-Diamino-6-(5-phospho-D-ribosylamino)pyrimidin-4(3H)-one. GTP + 4 H2O <=> Formate + 2,5-Diamino-6-(5-phospho-D-ribosylamino)pyrimidin-4(3H)-one + 2 Orthophosphate (R00425, EC 3.5.4.25). Catalysed by GTP cyclohydrolase II: BFG52_01915; 3,4-dihydroxy 2-butanone 4-phosphate synthase / GTP cyclohydrolase II: BFG52_16390.
2. 2,5-Diamino-6-(5-phospho-D-ribosylamino)pyrimidin-4(3H)-one => 5-Amino-6-(5'-phosphoribosylamino)uracil. 2,5-Diamino-6-(5-phospho-D-ribosylamino)pyrimidin-4(3H)-one + H2O <=> 5-Amino-6-(5'-phosphoribosylamino)uracil + Ammonia (R03459, EC 3.5.4.26). Catalysed by diaminohydroxyphosphoribosylaminopyrimidine deaminase / 5-amino-6-(5-phosphoribosylamino)uracil reductase: BFG52_15585.
3. 5-Amino-6-(5'-phosphoribosylamino)uracil => 5-Amino-6-(5'-phospho-D-ribitylamino)uracil. 5-Amino-6-(5'-phospho-D-ribitylamino)uracil + NADP+ <=> 5-Amino-6-(5'-phosphoribosylamino)uracil + NADPH + H+ (R03458, EC 1.1.1.193). Catalysed by diaminohydroxyphosphoribosylaminopyrimidine deaminase / 5-amino-6-(5-phosphoribosylamino)uracil reductase: BFG52_15585.
4. 5-Amino-6-(5'-phospho-D-ribitylamino)uracil => 5-Amino-6-(1-D-ribitylamino)uracil. Reaction R07280. No gene is listed for this step.
5. New starting compound: D-Ribulose 5-phosphate => L-3,4-Dihydroxybutan-2-one 4-phosphate. D-Ribulose 5-phosphate <=> L-3,4-Dihydroxybutan-2-one 4-phosphate + Formate (R07281, EC 4.1.99.12). Catalysed by 3,4-dihydroxy 2-butanone 4-phosphate synthase: BFG52_04265; 3,4-dihydroxy 2-butanone 4-phosphate synthase / GTP cyclohydrolase II: BFG52_16390.
6. 5-Amino-6-(1-D-ribitylamino)uracil + L-3,4-Dihydroxybutan-2-one 4-phosphate => 6,7-Dimethyl-8-(D-ribityl)lumazine. 5-Amino-6-(1-D-ribitylamino)uracil + L-3,4-Dihydroxybutan-2-one 4-phosphate <=> 6,7-Dimethyl-8-(D-ribityl)lumazine + 2 H2O + Orthophosphate (R04457, EC 2.5.1.78). Catalysed by 6,7-dimethyl-8-ribityllumazine synthase: BFG52_16385.
7. 6,7-Dimethyl-8-(D-ribityl)lumazine => Riboflavin. 2 6,7-Dimethyl-8-(D-ribityl)lumazine <=> Riboflavin + 5-Amino-6-(1-D-ribitylamino)uracil (R00066, EC 2.5.1.9). Catalysed by riboflavin synthase: BFG52_12520, BFG52_15575.
8. Riboflavin => FMN. ATP + Riboflavin <=> ADP + FMN (R00549, EC 2.7.1.26). Catalysed by riboflavin kinase / FMN adenylyltransferase: BFG52_00405.
9. FMN => FAD. ATP + FMN <=> Diphosphate + FAD (R00161, EC 2.7.7.2). Catalysed by riboflavin kinase / FMN adenylyltransferase: BFG52_00405.

Further reactions
FMN => Reduced FMN. Reduced FMN + NADP+ <=> FMN + NADPH + H+ (R05706, EC 1.5.1.38). Catalysed by FMN reductase: BFG52_14855.
Dimethylallyl diphosphate => Dimethylallyl phosphate. Dimethylallyl diphosphate + H2O <=> Dimethylallyl phosphate + Orthophosphate (R12896, EC 3.6.1.-). Catalysed by ADP-ribose diphosphatase: BFG52_15180.
Prenol => Dimethylallyl phosphate. Prenol + ATP <=> Dimethylallyl phosphate + ADP (R12897, EC 2.7.1.-). Catalysed by hydroxyethylthiazole kinase: BFG52_08740.
